Siroheme biosynthesis in Marinobacter maroccanus

Class: Porphyrin-containing compound metabolism. Proteins placed by automatic annotation (unreviewed entries).

Other members. Genes: cobA (KEHDKFFH_17220, A0A2S5Z6M6)
